Thymidylate biosynthesis in Pseudoalteromonas phenolica KCTC 12086

Genome GCF_001444405.1 (Gammaproteobacteria); 4 of 7 orthologous groups present.

- Dcd, dCTP deaminase (COG0717; EC 3.5.4.13): PP2015_RS06530 (WP_058029501.1, 197 aa)
- Dut2, Dimeric dUTPase (COG4508; EC 3.6.1.23): PP2015_RS15765 (WP_058031210.1, 206 aa)
- ThyA, Thymidylate synthase (COG0207; EC 2.1.1.45): PP2015_RS10580 (WP_058030261.1, 283 aa)
- Tmk, Thymidylate kinase (COG0125; EC 2.7.4.9): PP2015_RS09975 (WP_058030126.1, 209 aa)
Not found in this genome: NrdD (COG1328), Dut (COG0756), ThyX (COG1351)
